Bacterial chemotaxis - Legionella sainthelensi
KEGG pathway lsh02030
Organism: Legionella sainthelensi (Prokaryotes > Bacteria > other Gammaproteobacteria > Legionella)
The steps and any description are KEGG's general ones. This genome's genes are matched to them by orthology.
Class: Cellular Processes > Cell motility

Interactions and regulation (reference wiring, genes placed by orthology)
* Key: -> activation, -| inhibition, => induced expression, =| repressed expression, --- binding, -+- dissociation, ..> indirect effect, -/- lost interaction, ... state change.
* CAB17_03300 [cheA] -> cheB (phosphorylation)

Genes
* CAB17_03300: chemotaxis protein CheA [K03407; EC 2.7.13.3]
* CAB17_03280: chemotaxis protein CheW [K03408]
* CAB17_03290: chemotaxis protein CheW [K03408]
* cheB (CAB17_03305): chemotaxis-specific protein-glutamate methyltransferase CheB [K03412; EC 3.1.1.61, 3.5.1.44]
* CAB17_03285: protein-glutamate O-methyltransferase CheR [K00575; EC 2.1.1.80]
